# Fructose and mannose metabolism - Streptomyces fagopyri
KEGG pathway sfy00051
Organism: Streptomyces fagopyri (Prokaryotes > Bacteria > Actinomycetota > Streptomyces)
Projected from a reference pathway through KEGG orthologs, so not all of it need apply to this organism.
Only part of this genome's gene assignments is listed here.
Class: Metabolism > Carbohydrate metabolism

[GDP-Man biosynthesis, Fru-6P => GDP-Man (module M01000, complete in this genome)]
Step 1: D-Fructose 6-phosphate <=> D-Mannose 6-phosphate. D-Mannose 6-phosphate <=> D-Fructose 6-phosphate (R00772, EC 5.3.1.8). Catalysed by mannose-6-phosphate isomerase: manA (GFH48_24455).
Step 2: D-Mannose 6-phosphate <=> D-Mannose 1-phosphate (R01818, EC 5.4.2.8). Catalysed by phosphomannomutase: GFH48_16305, GFH48_24435; mannose-1-phosphate guanylyltransferase / phosphomannomutase: GFH48_33690.
Step 3: D-Mannose 1-phosphate => GDP-mannose. GTP + D-Mannose 1-phosphate <=> Diphosphate + GDP-mannose (R00885, EC 2.7.7.13). Catalysed by mannose-1-phosphate guanylyltransferase: GFH48_24375; mannose-1-phosphate guanylyltransferase / phosphomannomutase: GFH48_33690.

[Further reactions]
D-Fructose => D-Fructose 6-phosphate. ATP + D-Fructose <=> ADP + D-Fructose 6-phosphate (R00760, EC 2.7.1.4). Catalysed by fructokinase: GFH48_30330.
D-Fructose 1,6-bisphosphate => D-Fructose 6-phosphate. D-Fructose 1,6-bisphosphate + H2O <=> D-Fructose 6-phosphate + Orthophosphate (R00762, EC 3.1.3.11). Catalysed by fructose-1,6-bisphosphatase II: glpX (GFH48_15675).
D-Fructose 1,6-bisphosphate <=> D-Glyceraldehyde 3-phosphate. D-Fructose 1,6-bisphosphate <=> Glycerone phosphate + D-Glyceraldehyde 3-phosphate (R01068, EC 4.1.2.13). Catalysed by fructose-bisphosphate aldolase, class II: fbaA (GFH48_19535).
D-Glyceraldehyde 3-phosphate <=> Glycerone phosphate (R01015, EC 5.3.1.1). Catalysed by triosephosphate isomerase (TIM): GFH48_30390.
D-Fructose 1-phosphate <=> Glycerone phosphate + D-Glyceraldehyde (R02568, EC 4.1.2.13). Catalysed by fructose-bisphosphate aldolase, class II: fbaA.
D-Fructose 1-phosphate => D-Fructose 1,6-bisphosphate. ATP + D-Fructose 1-phosphate <=> ADP + D-Fructose 1,6-bisphosphate (R13203, EC 2.7.1.56). Catalysed by 1-phosphofructokinase: pfkB (GFH48_23450).
D-Fructose => D-Fructose 1-phosphate. Protein N(pi)-phospho-L-histidine + D-Fructose <=> Protein histidine + D-Fructose 1-phosphate (R03232, EC 2.7.1.202). Catalysed by fructose PTS system EIIBC or EIIC component: GFH48_23455.
GDP-mannose => GDP-D-mannuronate. GDP-mannose + H2O + 2 NAD+ <=> GDP-D-mannuronate + 2 NADH + 2 H+ (R00880, EC 1.1.1.132). Catalysed by GDP-mannose 6-dehydrogenase: GFH48_34990.
Fructan => D-Fructose. Fructan(n+1) + H2O <=> D-Fructose + Fructan(n) (R00879, EC 3.2.1.80). Catalysed by fructan beta-fructosidase: GFH48_01840.
L-Rhamnose <=> L-Rhamnulose (R02437, EC 5.3.1.14). Catalysed by L-rhamnose isomerase / sugar isomerase: rhaI (GFH48_05795).
alpha-D-Glucose <=> D-Fructose (R00878, EC 5.3.1.5). Catalysed by xylose isomerase: xylA (GFH48_35320).
D-Sorbitol => alpha-D-Glucose. D-Sorbitol + Oxygen <=> alpha-D-Glucose + Hydrogen peroxide (R11620, EC 1.1.3.41). Catalysed by alditol oxidase: GFH48_10640.
L-Fucono-1,5-lactone => L-Fuconate. L-Fucono-1,5-lactone + H2O <=> L-Fuconate (R10689, EC 3.1.1.120). Catalysed by L-fucono-1,5-lactonase: GFH48_01625, GFH48_07510.
L-Fuconate => 2-Dehydro-3-deoxy-L-fuconate. L-Fuconate <=> 2-Dehydro-3-deoxy-L-fuconate + H2O (R03688, EC 4.2.1.68). Catalysed by L-fuconate dehydratase: GFH48_07530.
D-Mannitol 1-phosphate <=> Mannitol. D-Mannitol 1-phosphate + H2O <=> Mannitol + Orthophosphate (R02167, EC 3.1.3.22). Catalysed by mannitol-1-/sugar-/sorbitol-6-phosphatase: GFH48_32710.

[Modules complete in this genome]
GDP-Man biosynthesis, Fru-6P => GDP-Man (M01000)
